Pathway: Autophagy - yeast - Kwoniella dendrophila
KEGG pathway kep04138
Organism: Kwoniella dendrophila (Eukaryotes > Fungi > Basidiomycetes > Tremellomycetes)
Genes are placed on KEGG's reference pathway by orthology. The organism may not use every step.
Class: Cellular Processes > Transport and catabolism

## Interactions and regulation (reference wiring, genes placed by orthology)
* Key: -> activation, -| inhibition, => induced expression, =| repressed expression, --- binding, -+- dissociation, ..> indirect effect, -/- lost interaction, ... state change.
* L201_001643/L201_004212 -> L201_004094/L201_006492
* L201_004094/L201_006492 -| L201_007644; L201_007147 (phosphorylation, indirect effect)
* L201_007147 -> L201_003192; L201_007644
* L201_007644 -> L201_003192; L201_000107 (phosphorylation)
* L201_000107 -> L201_003192; L201_007748
* L201_003192 --- L201_002039
* L201_003192 -> L201_007748
* L201_003702/L201_004186 --- L201_006326
* L201_001338 --- L201_006326
* the complex of L201_007644 + L201_002219 + L201_004929 -> L201_002219 (phosphorylation)
* L201_002219 -> L201_007644 (indirect effect)
* L201_006568 group (L201_006568, L201_006986, L201_004189, L201_006450, L201_001638, L201_005979, L201_005761) -> L201_002039
* L201_002988/L201_007048 -| the complex of L201_003702/L201_004186 + L201_006326 + L201_001338
* the complex of L201_003702/L201_004186 + L201_006326 + L201_001338 -> L201_003262 (phosphorylation)
* the complex of L201_003702/L201_004186 + L201_006326 + L201_001338 -| L201_007147 (phosphorylation)
* L201_003262 -| L201_003867; L201_003068
* L201_003867 -| L201_004094/L201_006492 (phosphorylation)
* the complex of L201_002085 + L201_003702/L201_004186 + L201_006326 + L201_001338 + L201_005649 -> L201_002085 (phosphorylation)
* L201_002085 -> L201_005649
* L201_005649 -| L201_007644 (dephosphorylation, indirect effect)
* L201_001612 -| L201_002085
* L201_001175 --- L201_004970
* L201_004970 -> 1-Phosphatidyl-D-myo-inositol (phosphorylation)
* L201_000955/L201_006400 -| 1-Phosphatidyl-1D-myo-inositol 3-phosphate (indirect effect)
* 1-Phosphatidyl-1D-myo-inositol 3-phosphate -> L201_007748
* L201_000637 -> L201_004970
* L201_000302 -> 1-Phosphatidyl-1D-myo-inositol 3-phosphate (dephosphorylation)
* L201_004578 -| 1-Phosphatidyl-1D-myo-inositol 3-phosphate (indirect effect)
* L201_002078 -> L201_006472; L201_005974
* L201_001846 --- L201_006472
* the complex of L201_006472 + L201_001846 -> L201_005974 (indirect effect)
* the complex of L201_006472 + L201_001846 -> L201_000733
* L201_000733 -> L201_005974
* L201_000829 -> L201_005974
* L201_000829 -| the complex of Phosphatidylethanolamine + L201_005974

## Genes
* L201_002988 (91093659): serine palmitoyltransferase [K00654; EC 2.3.1.50]
* L201_007048 (91097717): serine palmitoyltransferase [K00654; EC 2.3.1.50]
* L201_004970 (91095640): phosphatidylinositol 3-kinase [K00914; EC 2.7.1.137]
* L201_000955 (91091627): inositol-polyphosphate multikinase [K00915; EC 2.7.1.140, 2.7.1.151]
* L201_006400 (91097069): inositol-polyphosphate multikinase [K00915; EC 2.7.1.140, 2.7.1.151]
* L201_001783 (91092455): cerevisin [K01336; EC 3.4.21.48, 3.4.21.-]
* L201_003905 (91094575): translation initiation factor 2 subunit 1 [K03237]
* L201_004094 (91094764): protein kinase A [K04345; EC 2.7.11.11]
* L201_006492 (91097161): protein kinase A [K04345; EC 2.7.11.11]
* L201_005649 (91096319): serine/threonine-protein phosphatase 2A catalytic subunit [K04382; EC 3.1.3.16]
* L201_003867 (91094537): mitogen-activated protein kinase 7 [K04464; EC 2.7.11.24]
* L201_004189 (91094859): actin related protein 2/3 complex, subunit 5 [K05754]
* L201_006450 (91097119): actin related protein 2/3 complex, subunit 4 [K05755]
* L201_001638 (91092310): actin related protein 2/3 complex, subunit 3 [K05756]
* L201_005979 (91096649): actin related protein 2/3 complex, subunit 1A/1B [K05757]
* L201_005761 (91096431): actin related protein 2/3 complex, subunit 2 [K05758]
* L201_000291 (91090963): vesicle-fusing ATPase [K06027; EC 3.6.4.6]
* L201_000901 (91091573): negative regulator of the PHO system [K06655; EC 2.7.11.22]
* L201_006042 (91096712): MFS transporter, UMF1 family [K06902]
* L201_006326 (91096995): serine/threonine-protein kinase mTOR [K07203; EC 2.7.11.1]
* L201_003702 (91094372): regulatory associated protein of mTOR [K07204]
* L201_004186 (91094856): regulatory associated protein of mTOR [K07204]
* L201_004578 (91095248): inositol-hexakisphosphate 5-kinase [K07756; EC 2.7.4.21]
* L201_001643 (91092315): GTPase KRas [K07827]
* L201_004212 (91094882): GTPase KRas [K07827]
* L201_000704 (91091376): Ras-related protein Rab-7A [K07897; EC 3.6.5.2]
* L201_001338 (91092010): target of rapamycin complex subunit LST8 [K08266]
* L201_007644 (91098312): serine/threonine-protein kinase ULK2 [K08269; EC 2.7.11.1]
* L201_002039 (91092711): autophagy-related protein 11 [K08330]
* L201_007147 (91097816): autophagy-related protein 13 [K08331]
* L201_000637 (91091309): phosphoinositide-3-kinase, regulatory subunit 4 [K08333; EC 2.7.11.1]
* L201_001175 (91091847): beclin [K08334]
* L201_006472 (91097141): ubiquitin-like protein ATG12 [K08336]
* L201_002078 (91092750): ubiquitin-like modifier-activating enzyme ATG7 [K08337]
* L201_001846 (91092518): autophagy-related protein 5 [K08339]
* L201_005974 (91096644): GABA(A) receptor-associated protein [K08341]
* L201_000829 (91091501): cysteine protease ATG4 [K08342; EC 3.4.22.-]
* L201_000733 (91091405): ubiquitin-like-conjugating enzyme ATG3 [K08343]
* L201_007779 (91098447): uncharacterized protein [K08493]
* L201_000766 (91091438): synaptobrevin homolog YKT6 [K08516]
* L201_000190 (91090862): vacuolar protein sorting-associated protein 45 [K12479]
* L201_002219 (91092891): carbon catabolite-derepressing protein kinase [K12761; EC 2.7.11.1]
* L201_003068 (91093739): serine/threonine-protein kinase RIM15 [K12767; EC 2.7.11.36]
* L201_003792 (91094462): solute carrier family 36 (proton-coupled amino acid transporter) [K14209]
* L201_006568 (91097237): actin-related protein 2 [K17260]
* L201_002085 (91092757): immunoglobulin-binding protein 1 [K17606]
* L201_001612 (91092284): type 2A phosphatase activator TIP41 [K17607]
* L201_002696 (91093368): lipase ATG15 [K17900; EC 3.1.1.3]
* L201_000107 (91090779): autophagy-related protein 2 [K17906]
* L201_003192 (91093862): autophagy-related protein 9 [K17907]
* L201_007748 (91098416): autophagy-related protein 18 [K17908]
* L201_000302 (91090974): myotubularin-related protein 6/7/8 [K18083; EC 3.1.3.64, 3.1.3.95]
* L201_006986 (91097655): actin-related protein 3 [K18584]
* L201_003262 (91093932): serine/threonine protein kinase SCH9 [K19800; EC 2.7.11.1]
* L201_004370 (91095040): vacuolar protein sorting-associated protein 3 [K20177]
* L201_006296 (91096965): vacuolar protein sorting-associated protein 8 [K20178]
* L201_003319 (91093989): vacuolar protein sorting-associated protein 11 [K20179]
* L201_000099 (91090771): vacuolar protein sorting-associated protein 16 [K20180]
* L201_002689 (91093361): vacuolar protein sorting-associated protein 18 [K20181]
* L201_007909 (91098577): vacuolar protein sorting-associated protein 33A [K20182]
* L201_002980 (91093651): Vam6/Vps39-like protein vacuolar protein sorting-associated protein 39 [K20183]
* L201_006708 (91097377): vacuolar protein sorting-associated protein 41 [K20184]
* L201_001947 (91092619): vacuolar fusion protein MON1 [K20195]
* L201_004929 (91095599): SNF1-activating kinase 1 [K21157; EC 2.7.11.1]
